# Streptomycin biosynthesis - Geoalkalibacter subterraneus
KEGG pathway gsb00521
Organism: Geoalkalibacter subterraneus (Prokaryotes > Bacteria > Thermodesulfobacteriota > Geoalkalibacter)
Projected from a reference pathway through KEGG orthologs, so not all of it need apply to this organism.
Class: Metabolism > Biosynthesis of other secondary metabolites

Streptomycin is an aminocyclitol-aminoglycoside antibiotic produced by Streptomyces griseus. Streptomycin consists of aminocyclitol (streptidine), 6-deoxyhexose (streptose), and N-methyl-L-glucosamine moieties, which are formed by independent biosynthetic pathways. All of the moieties are derived from D-glucose. The streptidine moiety is synthesized via myo-inositol, which is then oxidized at C-1 and transaminated to give scyllo-inosamine. After phosphorylation, the compound is transamidinated by arginine. The same procedure is repeated at the C-3 position. The streptose moiety is made from D-glucose via a dTDP-glucose pathway. The exact biosynthetic route for the N-methyl-L-glucosamine moiety is unknown, though the biosynthetic gene cluster have been proposed.

dTDP-L-Rha biosynthesis, Glc-1P => dTDP-L-Rha (module M00793, complete in this genome)
1) D-Glucose 1-phosphate => dTDP-glucose. dTTP + D-Glucose 1-phosphate <=> Diphosphate + dTDP-glucose (R02328, EC 2.7.7.24). Catalysed by glucose-1-phosphate thymidylyltransferase: GSUB_00780, GSUB_08205.
2) dTDP-glucose => dTDP-4-oxo-6-deoxy-D-glucose. dTDP-glucose <=> dTDP-4-oxo-6-deoxy-D-glucose + H2O (R06513, EC 4.2.1.46). Catalysed by dTDP-glucose 4,6-dehydratase: GSUB_08195.
3) dTDP-4-oxo-6-deoxy-D-glucose <=> dTDP-4-dehydro-beta-L-rhamnose (R06514, EC 5.1.3.13). Catalysed by dTDP-4-dehydrorhamnose 3,5-epimerase: GSUB_08210.
4) dTDP-4-dehydro-beta-L-rhamnose => dTDP-L-rhamnose. dTDP-L-rhamnose + NADP+ <=> dTDP-4-dehydro-beta-L-rhamnose + NADPH + H+ (R02777, EC 1.1.1.133). Catalysed by dTDP-4-dehydrorhamnose reductase: GSUB_08200.

Further reactions
1D-myo-Inositol 3-phosphate => myo-Inositol. 1D-myo-Inositol 3-phosphate + H2O <=> myo-Inositol + Orthophosphate (R01187, EC 3.1.3.25). Catalysed by myo-inositol-1(or 4)-monophosphatase: GSUB_05900.
D-Glucose => D-Glucose 6-phosphate. ATP + D-Glucose <=> ADP + D-Glucose 6-phosphate (R00299, EC 2.7.1.2). Catalysed by glucokinase: GSUB_06770.

Compounds on the reference map, across all species
D-Glucose; D-Glucose 6-phosphate; D-Glucose 1-phosphate; myo-Inositol; Streptomycin; dTDP-4-dehydro-beta-L-rhamnose; 2,4,6/3,5-Pentahydroxycyclohexanone; dTDP-glucose; Streptidine 6-phosphate; Streptomycin 6-phosphate; 1-Amino-1-deoxy-scyllo-inositol; Dihydrostreptomycin 6-phosphate; 1-Amino-1-deoxy-scyllo-inositol 4-phosphate; 1-Guanidino-1-deoxy-scyllo-inositol 4-phosphate; 1D-1-Guanidino-3-amino-1,3-dideoxy-scyllo-inositol; dTDP-L-rhamnose; dTDP-L-dihydrostreptose; 1D-myo-Inositol 3-phosphate; 1-Guanidino-1-deoxy-scyllo-inositol; 1D-1-Guanidino-1-deoxy-3-dehydro-scyllo-inositol; O-(1->4)-alpha-L-Dihydrostreptosyl-streptidine 6-phosphate; NDP-N-methyl-L-glucosamine; N1-Amidinostreptamine 6-phosphate; dTDP-4-oxo-6-deoxy-D-glucose

Modules complete in this genome
dTDP-L-Rha biosynthesis, Glc-1P => dTDP-L-Rha (M00793)

Related pathways
Polyketide sugar unit biosynthesis
